L-phenylalanine biosynthesis in Flavobacterium fryxellicola

Class: Amino-acid biosynthesis. Proteins placed by automatic annotation (unreviewed entries).

Sub-pathway: phenylpyruvate from prephenate
Step 1 of 1: prephenate dehydratase (EC 4.2.1.51). Genes: FBFR_15555 (A0A167TZ78)
  prephenate + H(+) = 3-phenylpyruvate + CO2 + H2O [RHEA:21648]
